Organism: Sporormia fimetaria CBS 119925. Proteins placed by automatic annotation (unreviewed entries).

Sub-pathway: GMP from XMP (L-Gln route)
Step 1 of 1: GMP synthase (glutamine-hydrolyzing) (EC 6.3.5.2). Genes: M011DRAFT_465103 (A0A6A6VI86)
  XMP + L-glutamine + ATP + H2O = GMP + L-glutamate + AMP + diphosphate + 2 H(+) [RHEA:11680]

Pathway: GMP biosynthesis (purine metabolism) in Sporormia fimetaria CBS 119925.
